A KEGG organism pathway
Organism: Peribacillus psychrosaccharolyticus (Prokaryotes > Bacteria > Bacilli > Peribacillus)
Genes are placed on KEGG's reference pathway by orthology. The organism may not use every step.

Reactions
- 3-Oxo-OPC8-CoA => OPC6-CoA. OPC6-CoA + Acetyl-CoA <=> CoA + 3-Oxo-OPC8-CoA (R07891, EC 2.3.1.16). Catalysed by acetyl-CoA acyltransferase: I6J18_10920, I6J18_16810.
- 3-Oxo-OPC6-CoA => OPC4-CoA. OPC4-CoA + Acetyl-CoA <=> CoA + 3-Oxo-OPC6-CoA (R07895, EC 2.3.1.16). Catalysed by acetyl-CoA acyltransferase: I6J18_10920, I6J18_16810.
- 3-Oxo-OPC4-CoA => (+)-7-Isojasmonic acid CoA. (+)-7-Isojasmonic acid CoA + Acetyl-CoA <=> CoA + 3-Oxo-OPC4-CoA (R07899, EC 2.3.1.16). Catalysed by acetyl-CoA acyltransferase: I6J18_10920, I6J18_16810.

This pathway is alpha-Linolenic acid metabolism - Peribacillus psychrosaccharolyticus.
KEGG pathway ppsr00592
Class: Metabolism > Lipid metabolism
